Phytoene biosynthesis in Micrococcus terreus

Class: Carotenoid biosynthesis. Proteins placed by automatic annotation (unreviewed entries).

Other members. Genes: SAMN04487966_10917 (A0A1I7MPQ3)
